Ureide biosynthesis

Organism: Papaver somniferum
Source: Plant Reactome R-PSO-1119407; GO: ureide biosynthetic process (GO:0010137)

Inferred computationally, by protein orthology, from the curated rice pathway; names of forms and residue numbers follow that pathway's proteins.

Parent pathway: Nucleotide metabolism

Steps, following the curated links (steps without a link are placed after those that make their inputs):

1. Xanthine dehydrogenase
H2O + NAD+ [cytosol] + xanthine [cytosol] → H+ [cytosol] + NADH [cytosol] + urate [cytosol]
Enzyme or catalyst: Homologues of xanthine dehydrogenase [cytosol], xanthine dehydrogenase activity (EC 1.17.1.4)
Where:
  xanthine = 9H-xanthine
  urate = 7,9-dihydro-1H-purine-2,6,8(3H)-trione
  Homologues of xanthine dehydrogenase = any of LOC113320865, C5167_001722, LOC113321339, C5167_001723
Next: step 2

2. Urate oxidase
H2O + O2 + urate [peroxisomal matrix] → 5-hydroxyisouric acid [peroxisomal matrix] + H2O2 [peroxisomal matrix]
Enzyme or catalyst: Homologues of uricase [peroxisomal matrix], urate oxidase activity (EC 1.7.3.3)
Where:
  Homologues of uricase = any of LOC113313717, LOC113323856
Next: step 3

3. Hydroxyisourate hydrolase
H2O + 5-hydroxyisouric acid [peroxisomal matrix] → 5-hydroxy-2-oxo-4-ureido-2,5-dihydro-1H imidazole-5-carboxylate [peroxisomal matrix]
Enzyme or catalyst: Homologues of Hydroxyisourate hydrolase [peroxisomal matrix], hydroxyisourate hydrolase activity (EC 3.5.2.17)
Where:
  Homologues of Hydroxyisourate hydrolase = any of LOC113297371, LOC113302041

4. IMP dehydrogenase
H2O + NAD+ [plastid stroma] + IMP [plastid stroma] → NADH [plastid stroma] + XMP [plastid stroma]
Enzyme or catalyst: C5167_013350 [plastid], IMP dehydrogenase activity (EC 1.1.1.205)
Where:
  XMP = 5'-xanthylate(2-)

5. IMP dehydrogenase
H2O + NAD+ [mitochondrial matrix] + IMP [mitochondrial matrix] → NADH [mitochondrial matrix] + XMP [mitochondrial matrix]
Enzyme or catalyst: LOC113276655 [mitochondrion], IMP dehydrogenase activity (EC 1.1.1.205)

6. IMP dehydrogenase
H2O + NAD+ [peroxisomal matrix] + IMP [peroxisomal matrix] → NADH [peroxisomal matrix] + XMP [peroxisomal matrix]
Enzyme or catalyst: Homologues of CBS domain containing protein [peroxisomal matrix], IMP dehydrogenase activity (EC 1.1.1.205)
Where:
  Homologues of CBS domain containing protein = any of C5167_008593, LOC113281541, LOC113296758

Members (13): C5167_001722, C5167_001723, C5167_008593, C5167_013350, LOC113276655, LOC113281541, LOC113296758, LOC113297371, LOC113302041, LOC113313717, LOC113320865, LOC113321339, LOC113323856